phenylpropanoid biosynthesis in Roseitalea porphyridii
Subsystem of Roseitalea-porphyridii (paromita98/RECONSTRUCTION-OF-GENOME-SCALE-METABOLIC-MODEL), a genome-scale metabolic model of Roseitalea porphyridii. It holds 12 reactions and 3 genes.

1. 4-Coumarate:CoA ligase (AMP-forming), EC 6.2.1.12
   ATP + CoA + 4-Coumarate => PPi + H+ + AMP + 4-Coumaroyl-CoA  (cytosol)
   KEGG R01616; MetaNetX MNXR94998

2. 4-Hydroxycinnamyl aldehyde:NADP+ oxidoreductase (CoA-hydroxycinnamoylating), EC 1.2.1.44
   H+ + NADPH + 4-Coumaroyl-CoA <=> NADP + CoA + p-Coumaraldehyde  (cytosol)
   Genes: NZ_CP036532_1_946041_945022

3. Caffeic aldehyde:NADP+ oxidoreductase (CoA-caffeoylating), EC 1.2.1.44
   NADP + CoA + Caffeyl aldehyde <=> H+ + NADPH + Caffeoyl-CoA  (cytosol)
   Genes: NZ_CP036532_1_946041_945022

4. Caffeate:CoA ligase (AMP-forming), EC 6.2.1.12
   ATP + CoA + Caffeate => PPi + H+ + AMP + Caffeoyl-CoA  (cytosol)
   KEGG R01943; MetaNetX MNXR96446

5. Coniferyl aldehyde:NADP+ oxidoreductase (CoA-feruloylating), EC 1.2.1.44
   NADP + CoA + Ferulaldehyde <=> H+ + NADPH + Feruloyl-CoA  (cytosol)
   Genes: NZ_CP036532_1_946041_945022
   KEGG R02193; MetaNetX MNXR107366

6. Ferulate:CoA ligase (AMP-forming), EC 6.2.1.34
   ATP + CoA + Ferulate => PPi + H+ + AMP + Feruloyl-CoA  (cytosol)
   Genes: NZ_CP036532_1_441983_443503 or NZ_CP036532_1_918127_916604
   KEGG R02194; MetaNetX MNXR99582

7. Sinapate:CoA ligase (AMP-forming), EC 6.2.1.12
   ATP + CoA + Sinapate => PPi + H+ + AMP + Sinapoyl-CoA  (cytosol)
   KEGG R02221; MetaNetX MNXR107386

8. sinapoyl aldehyde:NADP+ oxidoreductase (CoA-sinapoylating), EC 1.2.1.44
   H+ + NADPH + Sinapoyl-CoA <=> NADP + CoA + Sinapaldehyde  (cytosol)
   Genes: NZ_CP036532_1_946041_945022
   KEGG R02220; MetaNetX MNXR107385

9. trans-Cinnamate:CoA ligase (AMP-forming), EC 6.2.1.12
   ATP + CoA + (E)-Cinnamate => PPi + H+ + AMP + Cinnamoyl-CoA  (cytosol)
   KEGG R02255; MetaNetX MNXR107411

10. cinnamaldehyde:NADP+ oxidoreductase (CoA-cinnamoylating), EC 1.2.1.44
   NADP + CoA + Cinnamaldehyde <=> H+ + NADPH + Cinnamoyl-CoA  (cytosol)
   Genes: NZ_CP036532_1_946041_945022
   KEGG R02506; MetaNetX MNXR107551

11. 4-coumarate:CoA ligase (AMP-forming), EC 6.2.1.12
   ATP + CoA + 5-Hydroxyferulate => PPi + AMP + 5-Hydroxyferuloyl-CoA  (cytosol)
   KEGG R06583; MetaNetX MNXR110369

12. cinnamaldehyde:NADP+ oxidoreductase (CoA-cinnamoylating), EC 1.2.1.44
   NADPH + 5-Hydroxyferuloyl-CoA <=> NADP + CoA + 5-Hydroxyconiferaldehyde  (cytosol)
   Genes: NZ_CP036532_1_946041_945022
   KEGG R06569; MetaNetX MNXR110356